Acetyl-CoA biosynthesis in Snodgrassella alvi

Class: Metabolic intermediate biosynthesis. Proteins placed by automatic annotation (unreviewed entries).

Sub-pathway: acetyl-CoA from acetate
Step 1 of 2: acetate kinase (EC 2.7.2.1). Genes: ackA (BHC54_05465, A0A2N9X7H5)
  acetate + ATP = acetyl phosphate + ADP [RHEA:11352]
